Clusters of the STRING functional association network
Organism: Nicotiana tabacum

Mixed, incl. VQ motif-containing protein 1/10, and VQ motif-containing protein 5/9/14: LOC107768554, LOC107769703, LOC107782577, LOC107820266, LOC107825341
Mixed, incl. VQ motif-containing protein 4/11/13/19/31/33, and VQ motif-containing protein 1/10: LOC107762237, LOC107774466, LOC107777575, LOC107780094, LOC107785168, LOC107824754, ACRE169
VQ motif-containing protein 8/17/18/20/21/25, and MAP kinase activity: LOC107769908, LOC107778110, LOC107780605, LOC107788324, LOC107808838, LOC107811911, LOC107812401, mapk
Mostly uncharacterized, incl. DUF642 L-galactono-1,4-lactone-responsive gene 2-like domain, and Transcription factor ILI2-like: LOC107759220, LOC107760124, LOC107761170, LOC107764739, LOC107765033, LOC107765616, LOC107770843, LOC107770864, LOC107771333, LOC107772589, LOC107774763, LOC107775676, LOC107776314, LOC107776655, LOC107777961, LOC107778728, LOC107779512, LOC107780929, LOC107782745, LOC107783937, LOC107785904, LOC107785984, LOC107786330, LOC107787212, LOC107788082, LOC107788266, LOC107789001, LOC107792722, LOC107794661, LOC107796525, LOC107798437, LOC107800727, LOC107805810, LOC107807318, LOC107807546, LOC107807939, LOC107810309, LOC107812745, LOC107812835, LOC107813661, LOC107814097, LOC107816173, LOC107816635, LOC107817663, LOC107818499, LOC107825981, LOC107826510, LOC107827531, LOC107827875, LOC107828008, LOC107828161, LOC107829647, LOC107832179, LOC107764465, LOC107775583
Mostly uncharacterized, incl. DUF642 L-galactono-1,4-lactone-responsive gene 2-like domain, and Transcription factor PRE: LOC107759220, LOC107761170, LOC107764739, LOC107765033, LOC107765616, LOC107770843, LOC107770864, LOC107772589, LOC107774763, LOC107775676, LOC107776314, LOC107776655, LOC107780929, LOC107782745, LOC107783937, LOC107785904, LOC107787212, LOC107788082, LOC107788266, LOC107789001, LOC107792722, LOC107794661, LOC107796525, LOC107800727, LOC107805810, LOC107807318, LOC107807546, LOC107810309, LOC107812745, LOC107812835, LOC107814097, LOC107816173, LOC107816635, LOC107817663, LOC107818499, LOC107826510, LOC107827531, LOC107827875, LOC107828008, LOC107829647, LOC107764465, LOC107775583
Mostly uncharacterized, incl. Transcription factor ILI2-like, and Protein of unknown function, DUF573: LOC107759220, LOC107761170, LOC107764739, LOC107765616, LOC107770864, LOC107772589, LOC107774763, LOC107775676, LOC107776314, LOC107776655, LOC107780929, LOC107782745, LOC107783937, LOC107785904, LOC107787212, LOC107788082, LOC107788266, LOC107789001, LOC107792722, LOC107796525, LOC107800727, LOC107805810, LOC107807546, LOC107810309, LOC107812835, LOC107814097, LOC107816173, LOC107816635, LOC107818499, LOC107826510, LOC107827531, LOC107828008, LOC107764465, LOC107775583
Mostly uncharacterized, incl. Protein BIC, and Transcription factor ILI2-like: LOC107759220, LOC107765616, LOC107770864, LOC107775676, LOC107776314, LOC107780929, LOC107785904, LOC107787212, LOC107792722, LOC107805810, LOC107807546, LOC107812835, LOC107814097, LOC107816173, LOC107828008, LOC107764465
Mixed, incl. Transcription factor ILI2-like, and DUF642 L-galactono-1,4-lactone-responsive gene 2-like domain: LOC107765616, LOC107780929, LOC107787212, LOC107807546, LOC107828008
Mixed, incl. Protein BIC, and DREPP family: LOC107759220, LOC107770864, LOC107775676, LOC107805810, LOC107814097, LOC107816173, LOC107764465
Mostly uncharacterized, incl. Transcription factor ILI2-like, and Protein of unknown function (DUF1195): LOC107761170, LOC107764739, LOC107772589, LOC107774763, LOC107776655, LOC107782745, LOC107783937, LOC107788082, LOC107796525, LOC107800727, LOC107816635, LOC107818499, LOC107826510, LOC107827531, LOC107775583
Mixed, incl. Transcription factor ILI2-like, and Protein of unknown function (DUF642): LOC107796525, LOC107800727, LOC107818499, LOC107827531, LOC107775583
Mixed, incl. Protein of unknown function (DUF1195), and Protein of unknown function, DUF573: LOC107774763, LOC107776655, LOC107782745, LOC107783937, LOC107826510
Mixed, incl. Protein of unknown function (DUF642), and Transcription factor PRE: LOC107770843, LOC107794661, LOC107807318, LOC107812745, LOC107817663, LOC107827875, LOC107829647
Mixed, incl. Transcription factor ILI2-like, and XH domain: LOC107786330, LOC107798437, LOC107807939, LOC107825981, LOC107828161
Mixed, incl. DUF642 L-galactono-1,4-lactone-responsive gene 2-like domain, and MORF/ORRM1/DAG-like: LOC107773415, LOC107784368, LOC107794167, LOC107800677, LOC107811809, LOC107816137
Mixed, incl. Domain of unknown function DUF4408, and Nucleotide-activated protein kinase complex: LOC107765368, LOC107794952, LOC107803683, LOC107808801, LOC107813439, LOC107829010
Mixed, incl. Protein of unknown function DUF1195, and Protein of unknown function (DUF642): LOC107759659, LOC107761497, LOC107773113, LOC107785611, LOC107790343, LOC107819769, LOC107824433, LOC107825902
Mostly uncharacterized, incl. Transcription factor PRE, and Abscisic acid homeostasis: LOC107759358, LOC107760116, LOC107760054, LOC107763339, LOC107766418, LOC107767877, LOC107772744, LOC107776325, LOC107781732, LOC107781812, LOC107784536, LOC107784486, LOC107787694, LOC107794711, LOC107804193, LOC107804315, LOC107807321, LOC107812044, LOC107814182, LOC107815232, LOC107832288, LOC107832242, LOC107815281
Mostly uncharacterized, incl. Non-specific lipid-transfer protein type 2, and DUF642 L-galactono-1,4-lactone-responsive gene 2-like domain: LOC107759358, LOC107760116, LOC107760054, LOC107767877, LOC107772744, LOC107776325, LOC107781812, LOC107784486, LOC107787694, LOC107804315, LOC107807321, LOC107815232, LOC107815281
Mixed, incl. Transcription factor PRE, and Hydrophobic seed protein domain: LOC107759358, LOC107760116, LOC107772744, LOC107781812, LOC107787694
Mixed, incl. Abscisic acid homeostasis, and DREPP plasma membrane polypeptide: LOC107763339, LOC107766418, LOC107781732, LOC107784536, LOC107794711, LOC107804193, LOC107812044, LOC107814182, LOC107832288, LOC107832242
Mixed, incl. Transcription factor PRE, and Nuclear inner membrane: LOC107781732, LOC107804193, LOC107812044, LOC107814182, LOC107832288
Mostly uncharacterized, incl. Protein of unknown function (DUF1195), and Protein of unknown function (DUF642): LOC107761217, LOC107766984, LOC107770495, LOC107774662, LOC107779534, LOC107781321, LOC107785712, LOC107788934, LOC107792184, LOC107797559, LOC107806919, LOC107807471, LOC107809300, LOC107810200, LOC107812631, LOC107826000
Mixed, incl. Protein of unknown function (DUF642), and Clathrin coat assembly: LOC107761217, LOC107774662, LOC107779534, LOC107781321, LOC107788934, LOC107797559
Mixed, incl. Protein of unknown function (DUF1195), and Transcription factor PRE: LOC107770495, LOC107785712, LOC107792184, LOC107809300, LOC107810200, LOC107826000
Mixed, incl. Protein of unknown function (DUF642), and Transcription factor PRE: LOC107778105, LOC107791544, LOC107802139, LOC107805996, LOC107820658
Mixed, incl. Negative regulation of unidimensional cell growth, and Transcription factor PRE: LOC107769321, LOC107807962, LOC107810025, LOC107810710, LOC107824802, LOC107832111
Mixed, incl. Helix-loop-helix DNA-binding domain, and Protein of unknown function (DUF642): LOC107763301, LOC107769471, LOC107773489, LOC107774710, LOC107779861, LOC107831943
Mixed, incl. Nuclear inner membrane, and MORF/ORRM1/DAG-like: LOC107772298, LOC107787033, LOC107789781, LOC107790279, LOC107828414
Protein of unknown function (DUF1666), and Plant non-specific lipid-transfer protein/Par allergen: LOC107779747, LOC107781251, LOC107784513, LOC107788702, LOC107814198
Mixed, incl. Plant protein of unknown function, and Late embryogenesis abundant protein At5g17165-like: LOC107759610, LOC107760329, LOC107762897, LOC107763249, LOC107764964, LOC107766866, LOC107768491, LOC107770437, LOC107770934, LOC107771332, LOC107773156, LOC107773357, LOC107773125, LOC107775203, LOC107784240, LOC107785023, LOC107789577, LOC107790192, LOC107791878, LOC107794178, LOC107796974, LOC107797820, LOC107801287, LOC107805545, LOC107805606, LOC107806261, LOC107808946, LOC107810892, LOC107811665, LOC107814272, LOC107815148, LOC107815533, LOC107817665, LOC107820169, LOC107823943, LOC107823858, LOC107824631, LOC107824737, LOC107826596, LOC107827031, LOC107827038, LOC107826955, LOC107828312, LOC107828866, LOC107830218, LOC107831035, NLTP2_TOBAC
Mostly uncharacterized, incl. Heavy metal-associated isoprenylated plant protein 47, and Hydrophobic seed protein domain: LOC107759610, LOC107760329, LOC107768491, LOC107770934, LOC107771332, LOC107773156, LOC107773357, LOC107773125, LOC107775203, LOC107790192, LOC107791878, LOC107805606, LOC107811665, LOC107814272, LOC107815148, LOC107817665, LOC107823943, LOC107823858, LOC107824631, LOC107824737, LOC107826596, LOC107827031, LOC107827038, LOC107828312, LOC107828866, LOC107830218, LOC107831035
Mostly uncharacterized, incl. Heavy metal-associated isoprenylated plant protein 47, and Transcription factor IBH1-like, bHLH domain: LOC107773156, LOC107773357, LOC107773125, LOC107775203, LOC107791878, LOC107811665, LOC107815148, LOC107817665, LOC107823858, LOC107824737, LOC107826596, LOC107828866, LOC107830218, LOC107831035
Mixed, incl. Heavy metal-associated isoprenylated plant protein 47, and Transcription factor IBH1-like, bHLH domain: LOC107773156, LOC107791878, LOC107811665, LOC107826596, LOC107828866
Hydrophobic seed protein domain, and Plant non-specific lipid-transfer protein/Par allergen: LOC107773357, LOC107815148, LOC107823858, LOC107824737, LOC107830218
Mostly uncharacterized, incl. GGL domain, and Heavy metal-associated isoprenylated plant protein 47: LOC107759610, LOC107760329, LOC107768491, LOC107770934, LOC107771332, LOC107790192, LOC107805606, LOC107814272, LOC107823943, LOC107824631, LOC107827031, LOC107827038, LOC107828312
Mixed, incl. GGL domain, and Late embryogenesis abundant protein At5g17165-like: LOC107760329, LOC107770934, LOC107790192, LOC107814272, LOC107823943, LOC107824631, LOC107827038, LOC107828312
Mixed, incl. Heavy metal-associated isoprenylated plant protein 47, and Hydrophobic seed protein domain: LOC107759610, LOC107768491, LOC107771332, LOC107805606, LOC107827031
Mixed, incl. Late embryogenesis abundant protein At5g17165-like, and Plant protein of unknown function: LOC107762897, LOC107763249, LOC107764964, LOC107766866, LOC107770437, LOC107784240, LOC107785023, LOC107789577, LOC107794178, LOC107796974, LOC107797820, LOC107801287, LOC107805545, LOC107806261, LOC107808946, LOC107810892, LOC107815533, LOC107820169, LOC107826955, NLTP2_TOBAC
Mixed, incl. GLABROUS1 enhancer-binding protein family, and Phloem protein 2: LOC107762897, LOC107764964, LOC107796974, LOC107805545, LOC107808946, LOC107820169
